7,8-dihydroneopterin triphosphate biosynthesis in Kaistella haifensis DSM 19056

Class: Cofactor biosynthesis. Proteins placed by automatic annotation (unreviewed entries).

Sub-pathway: 7,8-dihydroneopterin triphosphate from GTP
Step 1 of 1: GTP cyclohydrolase I (EC 3.5.4.16). Genes: folE (AP75_06570, A0A2D0A6H6)
  GTP + H2O = 7,8-dihydroneopterin 3'-triphosphate + formate + H(+) [RHEA:17473]
